Lipoprotein biosynthesis (signal peptide cleavage) in Croceimicrobium hydrocarbonivorans

Class: Protein modification. Proteins placed by automatic annotation (unreviewed entries).

Other members. Genes: lspA (H4K34_08800, A0A7H0VJM8)
